Glycine biosynthesis in Phycicoccus elongatus Lp2

Class: Amino-acid biosynthesis. Proteins placed by automatic annotation (unreviewed entries).

Sub-pathway: glycine from L-serine
Step 1 of 1: glycine hydroxymethyltransferase (EC 2.1.2.1). Genes: glyA (BN10_1140014, N0DXU0)
  (6R)-5,10-methylene-5,6,7,8-tetrahydrofolate + glycine + H2O = (6S)-5,6,7,8-tetrahydrofolate + L-serine [RHEA:15481]
